Biosynthesis of various plant secondary metabolites - Streptomyces cadmiisoli
KEGG pathway scad00999
Organism: Streptomyces cadmiisoli (Prokaryotes > Bacteria > Actinomycetota > Streptomyces)
Genes are placed on KEGG's reference pathway by orthology. The organism may not use every step.
Class: Metabolism > Biosynthesis of other secondary metabolites

[Reactions]
* L-Methionine => S-Adenosyl-L-methionine. Orthophosphate + Diphosphate + S-Adenosyl-L-methionine <=> ATP + L-Methionine + H2O (R00177, EC 2.5.1.6). Catalysed by S-adenosylmethionine synthetase: DN051_31330.
* cis-beta-D-Glucosyl-2-hydroxycinnamate => cis-2-Hydroxycinnamate. cis-beta-D-Glucosyl-2-hydroxycinnamate + H2O <=> cis-2-Hydroxycinnamate + D-Glucose (R04998, EC 3.2.1.21). Catalysed by beta-glucosidase: DN051_01280, DN051_26450; beta-glucosidase: DN051_04240, DN051_09100, DN051_24550, DN051_25855, DN051_36620.
